Organism: Bifidobacterium moukalabense DSM 27321. Proteins placed by automatic annotation (unreviewed entries).

Sub-pathway: (S)-tetrahydrodipicolinate from L-aspartate
Step 1 of 4: aspartate kinase (EC 2.7.2.4). Genes: BMOU_1517 (W4N6D8)
  L-aspartate + ATP = 4-phospho-L-aspartate + ADP [RHEA:23776]
Step 3 of 4: 4-hydroxy-tetrahydrodipicolinate synthase (EC 4.3.3.7). Genes: dapA (BMOU_0641, W4NA17)
  L-aspartate 4-semialdehyde + pyruvate = (2S,4S)-4-hydroxy-2,3,4,5-tetrahydrodipicolinate + H2O + H(+) [RHEA:34171]
Step 4 of 4: 4-hydroxy-tetrahydrodipicolinate reductase (EC 1.17.1.8). Genes: dapB (BMOU_0652, W4N9Y3)
  (S)-2,3,4,5-tetrahydrodipicolinate + NADP(+) + H2O = (2S,4S)-4-hydroxy-2,3,4,5-tetrahydrodipicolinate + NADPH + H(+) [RHEA:35331]
  (S)-2,3,4,5-tetrahydrodipicolinate + NAD(+) + H2O = (2S,4S)-4-hydroxy-2,3,4,5-tetrahydrodipicolinate + NADH + H(+) [RHEA:35323]

Sub-pathway: LL-2,6-diaminopimelate from (S)-tetrahydrodipicolinate (succinylase route)
Step 1 of 3: 2,3,4,5-tetrahydropyridine-2,6-dicarboxylate N-succinyltransferase (EC 2.3.1.117). Genes: dapD (BMOU_1894, W4N7L3)
  (S)-2,3,4,5-tetrahydrodipicolinate + succinyl-CoA + H2O = (S)-2-succinylamino-6-oxoheptanedioate + CoA [RHEA:17325]

Sub-pathway: DL-2,6-diaminopimelate from LL-2,6-diaminopimelate
Step 1 of 1: diaminopimelate epimerase (EC 5.1.1.7). Genes: dapF (BMOU_1237, W4N837)
  (2S,6S)-2,6-diaminopimelate = meso-2,6-diaminopimelate [RHEA:15393]

Sub-pathway: L-lysine from DL-2,6-diaminopimelate
Step 1 of 1: diaminopimelate decarboxylase (EC 4.1.1.20). Genes: lysA (BMOU_0427, W4ND74)
  meso-2,6-diaminopimelate + H(+) = L-lysine + CO2 [RHEA:15101]

Pathway: L-lysine biosynthesis via DAP pathway (amino-acid biosynthesis) in Bifidobacterium moukalabense DSM 27321.
